ubiquinol-6 biosynthesis from 4-hydroxybenzoate (eukaryotic) in Paragemmobacter aquarius
Subsystem of Gemmobacter-aquarius (paromita98/RECONSTRUCTION-OF-GENOME-SCALE-METABOLIC-MODEL), a genome-scale metabolic model of Paragemmobacter aquarius. It holds 13 reactions and 3 genes.

reaction | equation | compartment | EC | gene rule | PMID
rxn03224_c0: S-adenosyl-L-methionine:3-hexaprenyl-4,5-dihydroxylate O-methyltransferase | S-Adenosyl-L-methionine + 3-Hexaprenyl-4,5-dihydroxybenzoate ⇌ H+ + S-Adenosyl-homocysteine + 3-Hexaprenyl-4-hydroxy-5-methoxybenzoate | cytosol | 2.1.1.114 | NZ_CP028918_1_3451261_3452001 | -
rxn05003_c0: S-adenosyl-L-methionine:2-nonaprenyl-3-methyl-5-hydroxy-6-methoxy-1,4-benzoquinone 3-O-methyltransferase | S-Adenosyl-L-methionine + 3-Demethylubiquinone-9 ⇌ S-Adenosyl-homocysteine + Ubiquinone-9 | cytosol | 2.1.1.64 | NZ_CP028918_1_3451282_3451992 | -
rxn08353_c0: 5-demethylubiquinone-8 methyltransferase | S-Adenosyl-L-methionine + 2-Octaprenyl-3-methyl-5-hydroxy-6-methoxy-1,4-benzoquinol ⇌ H+ + S-Adenosyl-homocysteine + Ubiquinol-8 | cytosol | 2.1.1.64 | NZ_CP028918_1_3451282_3451992 | -
rxn11946_c0: 3-demethylubiquinone-9 3-o-methyltransferase | S-Adenosyl-L-methionine + 2-Octaprenyl-3-methyl-5-hydroxy-6-methoxy-1,4-benzoquinone ⇌ H+ + S-Adenosyl-homocysteine + Ubiquinone-8 | cytosol | 2.1.1.64 | NZ_CP028918_1_3451282_3451992 | -
rxn13186_c0: S-adenosyl-L-methionine:2-hexaprenyl-3-methyl-5-hydroxy-6-methoxy-1,4-benzoquinone 3-O-methyltransferase | S-Adenosyl-L-methionine + 2-Hexaprenyl-3-methyl-5-hydroxy-6-methoxy-1,4-benzoquinone ⇌ S-Adenosyl-homocysteine + Ubiquinone-6 | cytosol | 2.1.1.114 | NZ_CP028918_1_3451261_3452001 | -
rxn14042_c0: S-adenosyl-L-methionine:3-Polyprenyl-4,5-dihydroxylate5-O-methyltransferase | S-Adenosyl-L-methionine + 3-Polyprenyl-4,5-dihydroxybenzoate ⇌ H+ + S-Adenosyl-homocysteine + 3-Polyprenyl-4-hydroxy-5-methoxybenzoate | cytosol | 2.1.1.114 | NZ_CP028918_1_3451261_3452001 | -
rxn15785_c0: R08781 | S-Adenosyl-L-methionine + 2-Polyprenyl-3-methyl-5-hydroxy-6-methoxy-1,4-benzoquinone ⇌ H+ + S-Adenosyl-homocysteine + Q | cytosol | 2.1.1.64 | NZ_CP028918_1_3451282_3451992 | -
rxn03391_c0: rxn03391 | S-Adenosyl-L-methionine + 2-Hexaprenyl-6-methoxy-1,4-benzoquinone → H+ + S-Adenosyl-homocysteine + 2-Hexaprenyl-3-methyl-6-methoxy-1,4-benzoquinone | cytosol | 2.1.1.201 | NZ_CP028918_1_3691694_3690951 | -
rxn03397_c0 | S-Adenosyl-L-methionine + 2-Octaprenyl-6-methoxy-1,4-benzoquinone → H+ + S-Adenosyl-homocysteine + 2-Octaprenyl-3-methyl-6-methoxy-1,4-benzoquinone | cytosol | 2.1.1.201 | NZ_CP028918_1_3691694_3690951 | -
rxn03894_c0: rxn03894 | 4-Hydroxybenzoate + all-trans-Hexaprenyl diphosphate → PPi + H+ + 3-Hexaprenyl-4-hydroxybenzoate | cytosol | 2.5.1.39 | - | -
rxn05034_c0: solanesyl-diphosphate:4-hydroxybenzoate nonaprenyltransferase | 4-Hydroxybenzoate + Solanesyl diphosphate → PPi + H+ + Nonaprenyl-4-hydroxybenzoate | cytosol | 2.5.1.39 | - | -
rxn09039_c0: 2-Octaprenyl-6-methoxy-benzoquinol methylase | S-Adenosyl-L-methionine + 2-Octaprenyl-6-methoxy-1,4-benzoquinol → H+ + S-Adenosyl-homocysteine + 2-Octaprenyl3-methyl-6-methoxy- 1,4-benzoquinol | cytosol | 2.1.1.201 | NZ_CP028918_1_3691694_3690951 | -
rxn15783_c0: R08774 | S-Adenosyl-L-methionine + 2-Polyprenyl-6-methoxy-1,4-benzoquinone → H+ + S-Adenosyl-homocysteine + 2-Polyprenyl-3-methyl-6-methoxy-1,4-benzoquinone | cytosol | 2.1.1.201 | NZ_CP028918_1_3691694_3690951 | -

Genes: NZ_CP028918_1_3451261_3452001, NZ_CP028918_1_3691694_3690951, NZ_CP028918_1_3451282_3451992